EMBL GEMs Bartonella bacilliformis KC583 KC583 ATCC 35685: Pentose phosphate pathway
Organism: Bartonella bacilliformis KC583 KC583 ATCC 35685
5 reactions and 4 genes.
The model file names no subsystems; reactions are grouped by the subsystem or pathway that their identifiers have in BiGG, VMH, KEGG or MetaCyc, so a group may be only a fragment of its pathway.

1. Ribose-5-phosphate isomerase (RPI), EC 5.3.1.6
   Alpha-D-Ribose 5-phosphate ⇌ D-Ribulose 5-phosphate  (cytosol)
   Genes: rpiA [WP_005766779_1]

2. Ribulose 5-phosphate 3-epimerase (RPE), EC 5.1.3.1
   D-Ribulose 5-phosphate ⇌ D-Xylulose 5-phosphate  (cytosol)
   Genes: rpe [WP_005767254_1]

3. Transketolase (TKT1), EC 2.2.1.1
   Alpha-D-Ribose 5-phosphate + D-Xylulose 5-phosphate ⇌ Glyceraldehyde 3-phosphate + Sedoheptulose 7-phosphate  (cytosol)
   Genes: tkt [WP_011807262_1]

4. Transaldolase (TALA), EC 2.2.1.2
   Glyceraldehyde 3-phosphate + Sedoheptulose 7-phosphate ⇌ D-Erythrose 4-phosphate + D-Fructose 6-phosphate  (cytosol)
   Genes: fsa [WP_005765858_1]

5. Transketolase (TKT2), EC 2.2.1.1
   D-Erythrose 4-phosphate + D-Xylulose 5-phosphate ⇌ D-Fructose 6-phosphate + Glyceraldehyde 3-phosphate  (cytosol)
   Genes: tkt [WP_011807262_1]